Organism: Rummeliibacillus stabekisii. Proteins placed by automatic annotation (unreviewed entries).

Other members. Genes: efp (ATY39_04870, A0A143HBG5)

Pathway: polypeptide chain elongation (protein biosynthesis) in Rummeliibacillus stabekisii.
